CTDSP2
Organism: Homo sapiens
Modification: phosphorylation
Evidence: text mining, prediction, high-throughput screens or automatic expansion of pathway diagrams; not curated as such by hand; the effect may be indirect
Protein name: Carboxy-terminal domain RNA polymerase II polypeptide A small phosphatase 2

Proteins and sites reported downstream:
1. SMAD1: Ser463 [NCI-PID; PMID 17085434]; Ser465 [NCI-PID; PMID 17085434]
2. SMAD2: Thr8 [NCI-PID; PMID 17035229]
3. SMAD3: Thr179 [NCI-PID; PMID 17035229]